Organism: Miscanthus sinensis
Source: MapMan bin assignment (PLAZA 5.0)

Genes assigned to this bin (2):
- Misin17G131000
- Misin16G130900

MapMan bin: Carbohydrate metabolism > starch metabolism > biosynthesis > ISA1-ISA2 isoamylase-type starch debranching complex > component ISA2
Identifier: 3.2.2.6.2
Parent bin: Carbohydrate metabolism > starch metabolism > biosynthesis > ISA1-ISA2 isoamylase-type starch debranching complex
